Protoporphyrin-IX biosynthesis in Dichanthelium oligosanthes

Class: Porphyrin-containing compound metabolism. Proteins placed by automatic annotation (unreviewed entries).

Sub-pathway: 5-aminolevulinate from L-glutamyl-tRNA(Glu)
Step 2 of 2: glutamate-1-semialdehyde 2,1-aminomutase (EC 5.4.3.8). Genes: BAE44_0017973 (A0A1E5V7C2)
  (S)-4-amino-5-oxopentanoate = 5-aminolevulinate [RHEA:14265]

Sub-pathway: coproporphyrinogen-III from 5-aminolevulinate
Step 1 of 4: porphobilinogen synthase (EC 4.2.1.24). Genes: BAE44_0005439 (A0A1E5W7Z4)
  2 5-aminolevulinate = porphobilinogen + 2 H2O + H(+) [RHEA:24064]
Step 3 of 4: uroporphyrinogen-III synthase (EC 4.2.1.75). Genes: BAE44_0015032 (A0A1E5VFN3)
  hydroxymethylbilane = uroporphyrinogen III + H2O [RHEA:18965]
Step 4 of 4: uroporphyrinogen decarboxylase (EC 4.1.1.37). Genes: BAE44_0017520 (A0A1E5V8L4), BAE44_0013791 (A0A1E5VJ83)
  uroporphyrinogen III + 4 H(+) = coproporphyrinogen III + 4 CO2 [RHEA:19865]

Sub-pathway: protoporphyrinogen-IX from coproporphyrinogen-III (O2 route)
Step 1 of 1: coproporphyrinogen oxidase (EC 1.3.3.3). Genes: BAE44_0020555 (A0A1E5UZV2)
  coproporphyrinogen III + O2 + 2 H(+) = protoporphyrinogen IX + 2 CO2 + 2 H2O [RHEA:18257]

Sub-pathway: protoporphyrin-IX from protoporphyrinogen-IX
Step 1 of 1: protoporphyrinogen oxidase (EC 1.3.3.4). Genes: BAE44_0023473 (A0A1E5URR3)
  protoporphyrinogen IX + 3 O2 = protoporphyrin IX + 3 H2O2 [RHEA:25576]

Not placed at a step:
Other members. Genes: BAE44_0015578 (A0A1E5VE36), BAE44_0006887 (A0A1E5W3V9)
